Organism: Prauserella muralis. Proteins placed by automatic annotation (unreviewed entries).

Member: diacylglycerol O-acyltransferase (EC 2.3.1.20). Genes: BAY60_33460 (A0A2V4AJH6), BAY60_26330 (A0A2V4AL19), BAY60_26725 (A0A2V4AL97), BAY60_17220 (A0A2V4BEN3)
  an acyl-CoA + a 1,2-diacyl-sn-glycerol = a triacyl-sn-glycerol + CoA [RHEA:10868]

Pathway: triacylglycerol biosynthesis (glycerolipid metabolism) in Prauserella muralis.
